Pectin degradation in Streptomyces aidingensis

Class: Glycan metabolism. Proteins placed by automatic annotation (unreviewed entries).

Sub-pathway: 2-dehydro-3-deoxy-D-gluconate from pectin
Step 1 of 5: pectinesterase (EC 3.1.1.11). Genes: SAMN05421773_110167 (A0A1I1PZ27)
  [(1->4)-alpha-D-galacturonosyl methyl ester](n) + n H2O = [(1->4)-alpha-D-galacturonosyl](n) + n methanol + n H(+) [RHEA:22380]
